Gut microbiome atlas model msp_0953: Fructose and mannose metabolism
Organism: unclassified Gemmiger (metagenomic species pangenome msp_0953)
8 reactions.
The model file names no subsystems; reactions are grouped by the subsystem or pathway that their identifiers have in BiGG, VMH, KEGG or MetaCyc, so a group may be only a fragment of its pathway.

1. D-Mannose 6-phosphate 1,6-phosphomutase (rxn01329), EC 5.4.2.8
   D-mannose-6-phosphate ⇌ D-Mannose1-phosphate  (cytosol)

2. GTP:alpha-D-mannose-1-phosphate guanylyltransferase (rxn00641), EC 2.7.7.13
   GTP + D-Mannose1-phosphate ⇌ PPi + GDP-mannose  (cytosol)

3. GDPmannose 4,6-hydro-lyase (rxn00642), EC 4.2.1.47
   GDP-mannose → H2O + GDP-4-dehydro-D-rhamnose  (cytosol)

4. GDP-L-fucose:NADP+ 4-oxidoreductase (3,5-epimerizing) (rxn03962), EC 1.1.1.271
   NADPH + H+ + GDP-4-dehydro-D-rhamnose → NADP + GDP-L-fucose  (cytosol)

5. L-Fuculose-1-phosphate lactaldehyde-lyase (rxn01620), EC 4.1.2.17
   L-Fuculose1-phosphate ⇌ Glycerone-phosphate + L-Lactaldehyde  (cytosol)

6. Protein-N(pai)-phosphohistidine:sugar N(pai)-phosphotransferase (rxn06348), EC 2.7.1.69
   H+ + D-Fructose + Protein N-pros-phosphohistidine → D-fructose-1-phosphate + Protein histidine  (cytosol)

7. ATP:D-fructose-1-phosphate 6-phosphotransferase (rxn01492), EC 2.7.1.56
   ATP + D-fructose-1-phosphate → ADP + D-fructose-1,6-bisphosphate  (cytosol)

8. D-Fructose 1-phosphate D-glyceraldehyde-3-phosphate-lyase (rxn01870), EC 4.1.2.13
   D-fructose-1-phosphate → Glycerone-phosphate + D-Glyceraldehyde  (cytosol)